CDP-diacylglycerol biosynthesis in Streptococcus pseudoporcinus LQ 940-04

Class: Phospholipid metabolism. Proteins placed by automatic annotation (unreviewed entries).

Sub-pathway: CDP-diacylglycerol from sn-glycerol 3-phosphate
Step 3 of 3: phosphatidate cytidylyltransferase (EC 2.7.7.41). Genes: cdsA (STRPS_0661, G5KA70)
  a 1,2-diacyl-sn-glycero-3-phosphate + CTP + H(+) = a CDP-1,2-diacyl-sn-glycerol + diphosphate [RHEA:16229]
